NAD Metabolism in Salinibacillus kushneri CGMCC 1 3566
Subsystem of EMBL GEMs Salinibacillus kushneri CGMCC 1 3566, a genome-scale metabolic model of Salinibacillus kushneri CGMCC 1 3566. It holds 5 reactions and 4 genes.
The model file names no subsystems; reactions are grouped by the subsystem or pathway that their identifiers have in BiGG, VMH, KEGG or MetaCyc, so a group may be only a fragment of its pathway.

- ATP + Deamino-NAD+ + L-Glutamine + H2O → AMP + L-Glutamate + H+ + NAD+ + Diphosphate in the cytosol. Nicotinate-mononucleotide adenylyltransferase (EC 6.3.5.1), encoded by WP_093135479.1.
- H2O + NMN → Phosphate + N Ribosylnicotinamide C11H15N2O5 in the cytosol. Nicotinamide ribonucleotide phosphohydrolase (EC 3.1.3.5), encoded by WP_093130849.1.
- Phosphate + N Ribosylnicotinamide C11H15N2O5 ⇌ H+ + Nicotinamide + Alpha-D-Ribose 1-phosphate in the cytosol. Purine nucleoside phosphorylase (EC 2.4.2.1), encoded by WP_093130798.1 or WP_093136609.1.
- H+ + Nicotinate + Alpha-D-Ribose 1-phosphate → Phosphate + Nicotinate D-ribonucleoside in the cytosol. Nucleotide phosphatase (EC 2.4.2.1), no gene assigned.
- ATP + Nicotinate D-ribonucleoside → ADP + H+ + Nicotinate D-ribonucleotide in the cytosol. Nicotinate D-ribonucleotide synthase (ATP) (EC 2.7.1.173), encoded by WP_093130849.1.

Genes: WP_093135479.1, WP_093130849.1, WP_093130798.1, WP_093136609.1